A KEGG organism pathway
Organism: Clostridium botulinum B1 Okra (Prokaryotes > Bacteria > Clostridia > Clostridium)
Genes are placed on KEGG's reference pathway by orthology. The organism may not use every step.

## Reactions
* Glucosylceramide => N-Acylsphingosine. Glucosylceramide + H2O <=> D-Glucose + N-Acylsphingosine (R01498, EC 3.2.1.45). Catalysed by glucosylceramidase: CLD_3368.
* D-Glucosylsphingosine => Sphingosine. D-Glucosylsphingosine + H2O <=> D-Glucose + Sphingosine (R13178, EC 3.2.1.45). Catalysed by glucosylceramidase: CLD_3368.

This pathway is Sphingolipid metabolism - Clostridium botulinum B1 Okra.
KEGG pathway cbb00600
Class: Metabolism > Lipid metabolism
